FMN biosynthesis in Zea mays

Class: Cofactor biosynthesis. Proteins placed by automatic annotation (unreviewed entries).

Other members. Genes: B6SHI6, C0PMP2, LOC100280513 (A0A096Q745), LOC100278302 (A0A804QZ96)
